Organism: Cucumis sativus
Source: MapMan bin assignment (MapMan store resource 536)

Genes assigned to this bin (1):
- csav3_2g009510

MapMan bin: Coenzyme metabolism > iron-sulfur cluster assembly machinery > plastidial SUF system > assembly phase > glutaredoxin maturation factor (GRXS14)
Identifier: 7.11.1.1.3
Parent bin: Coenzyme metabolism > iron-sulfur cluster assembly machinery > plastidial SUF system > assembly phase
